Unassigned in Dorea formicigenerans ERR2221255
Subsystem of AGORA2 Dorea formicigenerans ERR2221255, a genome-scale metabolic model of Dorea formicigenerans ERR2221255, version 2.01. It holds 4 reactions and 5 genes.

reaction | equation | compartment | EC | gene rule | PMID
Oxaloacetate Decarboxylase | H+ + Oxaloacetate => CO2 + Pyruvate | cytosol | 1.1.1.38, 1.1.1.40, 4.1.1.-, 4.1.1.3 | ERR2221255.contigs.RAST.CDS.3157 or ERR2221255.contigs.RAST.CDS.3155 or ERR2221255.contigs.RAST.CDS.3156 | -
ATP:(R)-Glycerate 3-Phosphotransferase Ec:2.7.1.31 | ATP + D-glycerate => 3-Phospho-D-glycerate + ADP + H+ | cytosol | 2.7.1.31 | ERR2221255.contigs.RAST.CDS.3295 | -
Isocitrate:NADP+ Oxidoreductase (Decarboxylating) Ec:1.1.1.42 | Isocitrate + NADP+ <=> oxalatosuccinate(3-) + H+ + NADPH | cytosol | 1.1.1.42 | ERR2221255.contigs.RAST.CDS.3315 | -
Oxalosuccinate:NADP+ Oxidoreductase (Decarboxylating) Ec:1.1.1.42 | oxalatosuccinate(3-) + H+ => 2-Oxoglutarate + CO2 | cytosol | 1.1.1.42 | ERR2221255.contigs.RAST.CDS.3315 | -